Polypeptide chain elongation in Tissierella praeacuta DSM 18095

Class: Protein biosynthesis. Proteins placed by automatic annotation (unreviewed entries).

Other members. Genes: efp (SAMN02745784_00249, A0A1M4SCS9)
